Thrb
Organism: Mus musculus (translated from human by orthology)
Identifier: P37242
Protein name: Thyroid hormone receptor beta

Regulation collected from pathway and interaction resources:
Rxra (Retinoic acid receptor RXR-alpha) activates Thrb [HINT, HPRD, Lit-BM-17, SIGNOR, SignaLink3; PMID 19211732, 19422879, 26289479, 7746322, 9162076, 9171239, 9368056, 9415406, 9582446, 15604093, 10976919, 23331499, 8408652]
Rxrg (Retinoic acid receptor RXR-gamma) activates Thrb [HPRD, SignaLink3; PMID 15604093, 9794455, 10976919, 23331499]
Rxrb (Retinoic acid receptor RXR-beta) activates Thrb [HPRD, SIGNOR, SignaLink3; PMID 15604093, 10976919, 23331499]
Nr0b2 (Nuclear receptor subfamily 0 group B member 2) activates Thrb [SignaLink3; PMID 11368516, 23331499]
Nr2f6 (Nuclear receptor subfamily 2 group F member 6) activates Thrb [HPRD, Lit-BM-17, MPPI, SignaLink3; PMID 10713182, 23331499]
Acvr1 (Activin receptor type-1) acts on Thrb [HPRD, PhosphoPoint; PMID 9267036]
Asxl3 (Putative Polycomb group protein ASXL3) inhibits Thrb [SIGNOR; PMID 25450400]
Mapk1 (Mitogen-activated protein kinase 1) inhibits (majority of sources) or activates Thrb [KEGG, PhosphoSite, SIGNOR, iPTMnet, phosphoELM; PMID 12809513]
Mapk3 (Mitogen-activated protein kinase 3) inhibits Thrb [PhosphoSite, SIGNOR, iPTMnet, phosphoELM; PMID 12809513]
Src (Proto-oncogene tyrosine-protein kinase Src) acts on Thrb [InnateDB, PhosphoSite, iPTMnet; PMID 15249124]
Trip11 activates Thrb [SIGNOR; PMID 9256431]
Signalling regulators without a cited paper, each activates Thrb: Ephb2 [KEGG]
Thrb (Thyroid hormone receptor beta) induces transcription of Thrb [ExTRI, NTNU.Curated; PMID 1339272, 16236718]
Ar (Androgen receptor) regulates transcription of Thrb [HTRIdb; PMID 20610535]
Neurod1 (Neurogenic differentiation factor 1) induces transcription of Thrb [GEREDB, Pavlidis2021; PMID 18199774]
Pou1f1 (Pituitary-specific positive transcription factor 1) induces transcription of Thrb [ExTRI, GEREDB, NTNU.Curated; PMID 8798664]
Pou2f1 represses transcription of Thrb [ExTRI, GEREDB, NTNU.Curated, ReMap, DoRothEA confidence D; PMID 9220031]
Phosphorylation at Ser142 by Mapk3 [KEA, PhosphoSite, SIGNOR, phosphoELM; PMID 12809513]; Mapk1 [KEA, PhosphoSite, SIGNOR, phosphoELM; PMID 12809513]
Phosphorylation at Tyr406 by Src [PhosphoSite]
Binding partners, no direction known: Atp2a1 [KEGG]; Cnot1 [HPRD, SPIKE; PMID 16778766]; Cops2 [HINT, HPRD, MPPI; PMID 10207062, 10713076, 7776974]; Dsc1 [KEGG]; Gata4 [KEGG]; Med1 [HPRD, InnateDB; PMID 9325263, 10891484]; Med21 [HPRD, InnateDB; PMID 15249124]; Myc [KEGG]; Ncoa1 [HINT, HPRD, Lit-BM-17; PMID 10454579, 11435616, 23975195, 9121466, 9171239, 9751500, 12612084, 15249124, 15604093]; Ncoa2 [HINT, HPRD, Lit-BM-17; PMID 11435616, 11518802, 26289479, 31655060, 35507418, 9920895, 12612084]; Ncoa3 [BioGRID, HINT, HPRD, Lit-BM-17; PMID 20956942, 9346901, 15604093]; Ncoa6 [HINT, HPRD, Lit-BM-17, SPIKE; PMID 10567404, 10823961, 10866662, 11158331, 11773444, 17145710]; Ncor1 [BioGRID, HINT, HPRD, Lit-BM-17; PMID 14985366, 25572392, 11903058, 15336696, 17242407, 19211732, 7566114, 9121466, 12799135, 16464943]; Ncor2 [HINT, HPRD, IntAct, Lit-BM-17; PMID 11518802, 19211732, 9415406, 9751500, 9878542, 20956942, 9605924, 17242407]; Plb1 [KEGG]; Prmt2 [HPRD, SPIKE; PMID 12039952, 17145710]; Psmc5 [BioGRID, HINT, HPRD, Lit-BM-17, SPIKE; PMID 7870181, 9368056, 15604093, 16713569]; Rcan1 [KEGG]; Rcn1 [KEGG]; Setd2 [KEGG]; Thrb [HINT, HPRD; PMID 12565933, 17823305, 18798561, 19422879, 9162076, 9751500, 10567404]; Tp53 [BioGRID, HPRD, SPIKE; PMID 11258898, 8633054, 16713569]; Trip4 [HPRD, Lit-BM-17; PMID 10454579, 7776974]; Trip6 [HPRD, SPIKE; PMID 7776974, 16713569]; Wnt4 [KEGG]